Organism: Schaalia cardiffensis F0333. Proteins placed by automatic annotation (unreviewed entries).

Member: ribonucleoside-diphosphate reductase (EC 1.17.4.1). Genes: nrdF2 (HMPREF9004_0976, N6X4R5), nrdE (HMPREF9004_0991, N6X4S9), nrdF (HMPREF9004_0632, N6XBL5)
  a 2'-deoxyribonucleoside 5'-diphosphate + [thioredoxin]-disulfide + H2O = a ribonucleoside 5'-diphosphate + [thioredoxin]-dithiol [RHEA:23252]

Pathway: DNA replication (genetic information processing) in Schaalia cardiffensis F0333.
